Secondary metabolism

Organism: Cucumis sativus
Source: Plant Reactome R-CSA-2744344; GO: secondary metabolite biosynthetic process (GO:0044550)

Inferred computationally, by protein orthology, from the curated rice pathway; names of forms and residue numbers follow that pathway's proteins.

Part of: Metabolism and regulation
Child pathways:
- 13-LOX and 13-HPL pathway
- Carotenoid biosynthesis
- Coumarin biosynthesis (via 2-coumarate)
- Divinyl ether biosynthesis II (13-LOX)
- Ent-kaurene biosynthesis
- Flavonoid biosynthesis
- Galactosylcyclitol biosynthesis
- Geranylgeranyldiphosphate biosynthesis II (plastidic)
- Hydroxycinnamic acid serotonin amides biosynthesis
- Kievitone biosynthesis
- Lactucaxanthin biosynthesis
- Leucodelphinidin biosynthesis
- Leucopelargonidin and leucocyanidin biosynthesis
- Linear furanocoumarin biosynthesis
- Lycopene catabolism
- Maackiain biosynthesis
- Medicarpin biosynthesis
- Mevalonate pathway
- Momilactone biosynthesis
- Monoterpene biosynthesis
- Myo-inositol biosynthesis
- Oleoresin monoterpene volatiles biosynthesis
- Oleoresin sesquiterpene volatiles biosynthesis
- Oryzalexin A-F biosynthesis
- Oryzalexin S biosynthesis
- Oryzalide A biosynthesis
- Phaseic acid biosynthesis
- Phenylpropanoid biosynthesis, initial reactions
- Phenylpropanoid biosynthesis
- Phytic acid biosynthesis
- Phytocassane biosynthesis
- Phytyl-PP biosynthesis
- Pinobanksin biosynthesis
- Polyisoprenoid biosynthesis
- Resveratrol biosynthesis
- Salicylate biosynthesis
- Secologanin and strictosidine biosynthesis
- Sterol biosynthesis
- Suberin biosynthesis
- Tricin biosynthesis
- UDP-N-acetylgalactosamine biosynthesis
- Wighteone and luteone biosynthesis

Genes (sub-pathways included) (106): CYP707A1, CsKS1, Csa_1G008580, Csa_1G013190, Csa_2G277050, Csa_2G433350, Csa_3G611340, Csa_3G689270, Csa_3G689280, Csa_3G715370, Csa_3G716870, Csa_3G717370, Csa_3G717870, Csa_3G778300, Csa_4G008250, Csa_4G008760, Csa_4G008770, Csa_4G008780, Csa_4G031000, Csa_6G017060, Csa_6G117710, Csa_6G133710, Csa_6G410650, Csa_6G445740, Csa_6G445780, Csa_7G031640, Csa_7G430250, Csa_7G431440, LOC101204107, LOC101204952, LOC101204961, LOC101205054, LOC101205084, LOC101205169, LOC101205211, LOC101205767, LOC101205783, LOC101206261, LOC101206471, LOC101206890, LOC101206897, LOC101207315, LOC101207322, LOC101207778, LOC101207888, LOC101208259, LOC101208431, LOC101209637, LOC101209800, LOC101209923, LOC101210057, LOC101210130, LOC101210145, LOC101210299, LOC101210522, LOC101210779, LOC101210868, LOC101211331, LOC101211366, LOC101211396, LOC101211833, LOC101211857, LOC101212104, LOC101212294, LOC101212361, LOC101212663, LOC101212707, LOC101213412, LOC101213752, LOC101214140, LOC101214412, LOC101214621, LOC101214622, LOC101215191, LOC101215427, LOC101215445, LOC101215526, LOC101215613, LOC101215799, LOC101215997, LOC101216745, LOC101217257, LOC101217388, LOC101217850, LOC101217907, LOC101217972, LOC101218009, LOC101218046, LOC101218077, LOC101218156, LOC101218361, LOC101218382, LOC101218595, LOC101218617, LOC101219091, LOC101219178, LOC101220177, LOC101221755, LOC101221829, LOC101222058, LOC101222092, LOC101222189, LOC101222395, LOC101222671, LOC101222969, LOC101223134